EMBL GEMs Pseudomonas fulva 12 X: TCA cycle
Organism: Pseudomonas fulva 12 X
3 reactions and 3 genes.
The model file names no subsystems; reactions are grouped by the subsystem or pathway that their identifiers have in BiGG, VMH, KEGG or MetaCyc, so a group may be only a fragment of its pathway.

reaction | equation | compartment | EC | gene rule | PMID
PC: Pyruvate carboxylase | ATP + Bicarbonate + Pyruvate => ADP + H+ + Oxaloacetate + Phosphate | cytosol | 6.4.1.1 | WP_013793487.1 | -
PDHcr: Pyruvate dehydrogenase (dihydrolipoamide dehydrogenase) reversible | NAD+ + Dihydrolipoamide => H+ + NADH + Lipoamide | cytosol | 1.8.1.4 | WP_013791584.1 | -
AKGDa: Oxoglutarate dehydrogenase (lipoamide) | 2-Oxoglutarate + H+ + Lipoamide <=> CO2 + S Succinyldihydrolipoamide | cytosol | 1.2.4.2 | WP_013791586.1 | -

Genes: WP_013791586.1, WP_013793487.1, WP_013791584.1